Cell wall organisation > cellulose > cellulose synthase complex (CSC) > CSC trafficking
Magnolia biondii, MapMan bin assignment (PLAZA 5.0)

Identifier: 21.1.1.3
Parent bin: Cell wall organisation > cellulose > cellulose synthase complex (CSC)
Child terms with annotated genes: Cell wall organisation > cellulose > cellulose synthase complex (CSC) > CSC trafficking > regulatory protein (SHOU4) (2); Cell wall organisation > cellulose > cellulose synthase complex (CSC) > CSC trafficking > regulatory protein (PATROL1) (1)

Cell wall organisation > cellulose > cellulose synthase complex (CSC) > CSC trafficking > regulatory protein (SHOU4) (2):
- MBI13_g34047_MAGBIO
- MBI16_g05832_MAGBIO

Cell wall organisation > cellulose > cellulose synthase complex (CSC) > CSC trafficking > regulatory protein (PATROL1) (1):
- MBI19_g36134_MAGBIO
